Organism: Hypsizygus marmoreus. Proteins placed by automatic annotation (unreviewed entries).

Member: 2-(3-amino-3-carboxypropyl)histidine synthase (EC 2.5.1.108). Genes: DPH1 (Hypma_009591, A0A369JLQ8)
  L-histidyl-[translation elongation factor 2] + S-adenosyl-L-methionine = 2-[(3S)-amino-3-carboxypropyl]-L-histidyl-[translation elongation factor 2] + S-methyl-5'-thioadenosine + H(+) [RHEA:36783]
Member: diphthine methyl ester synthase (EC 2.1.1.314). Genes: dph5 (Hypma_007470, A0A369JSG5)
  2-[(3S)-amino-3-carboxypropyl]-L-histidyl-[translation elongation factor 2] + 4 S-adenosyl-L-methionine = diphthine methyl ester-[translation elongation factor 2] + 4 S-adenosyl-L-homocysteine + 3 H(+) [RHEA:42652]
Member. Genes: DPH3 (Hypma_010868, A0A369JKW1)
  2 [3Fe-4S](0)-[protein] + 2 Fe(2+)-[Dph3] + NADH = 2 [4Fe-4S](1+)-[protein] + 2 [Dph3] + NAD(+) + H(+) [RHEA:71239]
  [3Fe-4S](1+)-[protein] + Fe(2+)-[Dph3] = [3Fe-4S](0)-[protein] + Fe(3+)-[Dph3] [RHEA:71235]
Other members. Genes: dph2 (Hypma_010860, A0A369JN95)

Pathway: peptidyl-diphthamide biosynthesis (protein modification) in Hypsizygus marmoreus.
